Organism: Chrysemys picta bellii. Proteins placed by automatic annotation (unreviewed entries).

Sub-pathway: S-methyl-5-thio-alpha-D-ribose 1-phosphate from S-methyl-5'-thioadenosine (phosphorylase route)
Step 1 of 1: S-methyl-5'-thioadenosine phosphorylase (EC 2.4.2.28). Genes: MTAP (A0A8C3FKZ0)
  S-methyl-5'-thioadenosine + phosphate = 5-(methylsulfanyl)-alpha-D-ribose 1-phosphate + adenine [RHEA:11852]

Sub-pathway: L-methionine from S-methyl-5-thio-alpha-D-ribose 1-phosphate
Step 2 of 6: methylthioribulose 1-phosphate dehydratase (EC 4.2.1.109). Genes: APIP (A0A8C3HEU5)
  5-(methylsulfanyl)-D-ribulose 1-phosphate = 5-methylsulfanyl-2,3-dioxopentyl phosphate + H2O [RHEA:15549]
Step 3 of 6: acireductone synthase (EC 3.1.3.77). Genes: ENOPH1 (A0A8C3FQJ5)
  5-methylsulfanyl-2,3-dioxopentyl phosphate + H2O = 1,2-dihydroxy-5-(methylsulfanyl)pent-1-en-3-one + phosphate [RHEA:21700]
Step 5 of 6: acireductone dioxygenase (Ni(2+)-requiring) (EC 1.13.11.53); acireductone dioxygenase (Fe(2+)-requiring) (EC 1.13.11.54). Genes: ADI1 (A0A8C3ID86)
  1,2-dihydroxy-5-(methylsulfanyl)pent-1-en-3-one + O2 = 3-(methylsulfanyl)propanoate + CO + formate + 2 H(+) [RHEA:14161]
  1,2-dihydroxy-5-(methylsulfanyl)pent-1-en-3-one + O2 = 4-methylsulfanyl-2-oxobutanoate + formate + 2 H(+) [RHEA:24504]

Pathway: L-methionine biosynthesis via salvage pathway (amino-acid biosynthesis) in Chrysemys picta bellii.
